# 5 > 2 > 10 > 1

Organism: Solanum tuberosum
Source: MapMan bin assignment (Mercator4 v7, UniTato)

Genes assigned to this bin (4):
- Soltu.DM.02G006970
- Soltu.DM.07G003000
- Soltu.DM.08G001900
- Soltu.DM.12G027110

Identifier: 5.2.10.1
Parent bin: Lipid metabolism > glycerolipid metabolism > galactolipid biosynthesis
